Organism: Trifolium pratense
Source: RedcloverCyc enzyme list, placed on PMN pathways by enzyme name (computationally predicted pathway/genome database)

Reactions in order:
1. acetyl-CoA + H2O + oxaloacetate => citrate + coenzyme A + H+ (EC 2.3.3.3, 2.3.3.16, 2.3.3.1)
   enzyme: citrate synthase, encoded by TP57577_TGAC_V2_GENE20717, TP57577_TGAC_V2_GENE13562, TP57577_TGAC_V2_GENE24648, TP57577_TGAC_V2_GENE8919, TP57577_TGAC_V2_GENE12698, TP57577_TGAC_V2_GENE16151
   follows step 6
2. citrate <=> cis-aconitate + H2O (EC 4.2.1.3)
   enzyme: aconitase, encoded by TP57577_TGAC_V2_GENE4232, TP57577_TGAC_V2_GENE25125, TP57577_TGAC_V2_GENE25121, TP57577_TGAC_V2_GENE1067, TP57577_TGAC_V2_GENE4627
3. cis-aconitate + H2O <=> D-threo-isocitrate (EC 4.2.1.3)
   enzyme: aconitase, encoded by TP57577_TGAC_V2_GENE4232, TP57577_TGAC_V2_GENE25125, TP57577_TGAC_V2_GENE25121, TP57577_TGAC_V2_GENE1067, TP57577_TGAC_V2_GENE4627
4. D-threo-isocitrate => glyoxylate + succinate (EC 4.1.3.1)
   enzyme: isocitrate lyase, encoded by TP57577_TGAC_V2_GENE275, TP57577_TGAC_V2_GENE19059
5. acetyl-CoA + H2O + glyoxylate => H+ + (S)-malate + coenzyme A (EC 2.3.3.9)
   enzyme: malate synthase A, encoded by TP57577_TGAC_V2_GENE21293
6. (S)-malate + NAD+ <=> oxaloacetate + NADH + H+ (EC 1.1.1.37)
   enzyme: malate dehydrogenase, encoded by TP57577_TGAC_V2_GENE6519, TP57577_TGAC_V2_GENE9254, TP57577_TGAC_V2_GENE1500, TP57577_TGAC_V2_GENE17370, TP57577_TGAC_V2_GENE27273, TP57577_TGAC_V2_GENE12462, TP57577_TGAC_V2_GENE3935, TP57577_TGAC_V2_GENE25973, TP57577_TGAC_V2_GENE16892, TP57577_TGAC_V2_GENE29218, TP57577_TGAC_V2_GENE28860, TP57577_TGAC_V2_GENE37770, TP57577_TGAC_V2_GENE703, TP57577_TGAC_V2_GENE22541, TP57577_TGAC_V2_GENE14390, TP57577_TGAC_V2_GENE25158, TP57577_TGAC_V2_GENE36568, TP57577_TGAC_V2_GENE23449, TP57577_TGAC_V2_GENE23460

Genes (33): TP57577_TGAC_V2_GENE20717, TP57577_TGAC_V2_GENE13562, TP57577_TGAC_V2_GENE24648, TP57577_TGAC_V2_GENE8919, TP57577_TGAC_V2_GENE12698, TP57577_TGAC_V2_GENE16151, TP57577_TGAC_V2_GENE4232, TP57577_TGAC_V2_GENE25125, TP57577_TGAC_V2_GENE25121, TP57577_TGAC_V2_GENE1067, TP57577_TGAC_V2_GENE4627, TP57577_TGAC_V2_GENE275, TP57577_TGAC_V2_GENE19059, TP57577_TGAC_V2_GENE21293, TP57577_TGAC_V2_GENE6519, TP57577_TGAC_V2_GENE9254, TP57577_TGAC_V2_GENE1500, TP57577_TGAC_V2_GENE17370, TP57577_TGAC_V2_GENE27273, TP57577_TGAC_V2_GENE12462, TP57577_TGAC_V2_GENE3935, TP57577_TGAC_V2_GENE25973, TP57577_TGAC_V2_GENE16892, TP57577_TGAC_V2_GENE29218, TP57577_TGAC_V2_GENE28860, TP57577_TGAC_V2_GENE37770, TP57577_TGAC_V2_GENE703, TP57577_TGAC_V2_GENE22541, TP57577_TGAC_V2_GENE14390, TP57577_TGAC_V2_GENE25158, TP57577_TGAC_V2_GENE36568, TP57577_TGAC_V2_GENE23449, TP57577_TGAC_V2_GENE23460

The pathway described above is: glyoxylate cycle

Identifier: GLYOXYLATE-BYPASS
Synonyms: glyoxylate bypass; glyoxylate shunt
Pathway class: Generation of Precursor Metabolites and Energy
Part of: superpathway of glyoxylate cycle and fatty acid degradation
Linked pathways: acetyl-CoA -> pyruvate decarboxylation to acetyl CoA; succinate -> Biosynthesis
Evidence in the reference record: experimental

Summary (from the reference record of this pathway):
General Information: The glyoxylate cycle is involved primarily in the conversion of lipids into carbohydrates, which occurs in germinating oil seeds (for an overview, see superpathway of glyoxylate cycle and fatty acid degradation). This pathway is essentially a modified version of the TCA cycle (see TCA cycle II (plants and fungi)) that bypasses those steps in the cycle that lead to a loss of CO2. This pathway uses a two-step bypass (compared to the TCA cycle), which converts D-isocitrate to form succinate and (S)-malate via the formation of glyoxylate. The two enzymes responsible for this bypass are isocitrate lyase (EC 4.1.3.1) and malate synthase (EC 2.3.3.9).
